Organism: Durio zibethinus
Source: MapMan bin assignment (PLAZA 5.0)

Genes assigned to this bin (1):
- Duzib170G0704

MapMan bin: Cell cycle organisation > mitosis and meiosis > meiotic recombination > meiotic double strand break processing > MRE11-RAD50-NBS1 (MRN) complex > component MRE11
Identifier: 13.3.5.3.1.1
Parent bin: Cell cycle organisation > mitosis and meiosis > meiotic recombination > meiotic double strand break processing > MRE11-RAD50-NBS1 (MRN) complex
